Organism: Latilactobacillus sakei CBA3614, genome GCF_009676365.1 (Bacilli); 11 of 11 orthologous groups of one pathway present.

- MurA, UDP-N-acetylglucosamine enolpyruvyl transferase (COG0766; EC 2.5.1.7): GJ664_RS02430 (WP_011375320.1, 419 aa), GJ664_RS09585 (WP_035146722.1, 433 aa)
- MurB, UDP-N-acetylmuramate dehydrogenase (COG0812; 1.3.1.98): GJ664_RS00935 (WP_016265401.1, 303 aa)
- MurC, UDP-N-acetylmuramate-alanine ligase (COG0773; EC 6.3.2.8): GJ664_RS07150 (WP_025015891.1, 443 aa)
- MurD, UDP-N-acetylmuramoylalanine-D-glutamate ligase (COG0771; EC 6.3.2.9): GJ664_RS07735 (WP_011374454.1, 454 aa)
- MurE, UDP-N-acetylmuramyl tripeptide synthase (COG0769; EC 6.3.2.13): GJ664_RS05230 (WP_056936437.1, 513 aa), GJ664_RS09665 (WP_016265266.1, 449 aa)
- MurF, UDP-N-acetylmuramyl pentapeptide synthase (COG0770; EC 6.3.2.10): GJ664_RS02380 (WP_011375309.1, 458 aa)
- Rfe, UDP-N-acetylmuramyl pentapeptide phosphotransferase/UDP-N-acetylglucosamine-1-phosphate transferase (COG0472; EC 2.7.8.13): GJ664_RS06450 (WP_035144637.1, 362 aa), GJ664_RS07730 (WP_035146274.1, 320 aa)
- MurG, UDP-N-acetylglucosamine:LPS N-acetylglucosamine transferase (COG0707; EC 2.4.1.227): GJ664_RS07740 (WP_035146272.1, 366 aa)
- MurI, Glutamate racemase (COG0796; EC 5.1.1.3): GJ664_RS05860 (WP_011374114.1, 274 aa)
- DdlA, D-alanine-D-alanine ligase (COG1181; EC 6.3.2.4): GJ664_RS04030 (WP_011373764.1, 350 aa), GJ664_RS08180 (WP_025015818.1, 759 aa)
- Alr, Alanine racemase (COG0787; EC 5.1.1.1): GJ664_RS02365 (WP_016265620.1, 380 aa)

Pathway or system: Mureine biosynthesis.
